L-homocysteine biosynthesis in Natronorubrum daqingense

Class: Amino-acid biosynthesis. Proteins placed by automatic annotation (unreviewed entries).

Sub-pathway: L-homocysteine from S-adenosyl-L-homocysteine
Step 1 of 1: adenosylhomocysteinase (EC 3.13.2.1). Genes: ahcY (SAMN05421809_2747, A0A1N7EP59)
  S-adenosyl-L-homocysteine + H2O = L-homocysteine + adenosine [RHEA:21708]
